A KEGG organism pathway
Organism: Fusobacterium pseudoperiodonticum (Prokaryotes > Bacteria > Fusobacteriota > Fusobacterium)
Genes are placed on KEGG's reference pathway by orthology. The organism may not use every step.

## Reaction sequence 1 (genes listed for only part of it)
1) GTP => Formamidopyrimidine nucleoside triphosphate. GTP + H2O <=> Formamidopyrimidine nucleoside triphosphate (R00428, EC 3.5.4.16). Catalysed by GTP cyclohydrolase IA: folE (CTM68_02895).
2) Formamidopyrimidine nucleoside triphosphate => 2,5-Diaminopyrimidine nucleoside triphosphate. Formamidopyrimidine nucleoside triphosphate + H2O <=> 2,5-Diaminopyrimidine nucleoside triphosphate + Formate (R05046, EC 3.5.4.16). Catalysed by GTP cyclohydrolase IA: folE.
3) 2,5-Diaminopyrimidine nucleoside triphosphate <=> 2,5-Diamino-6-(5'-triphosphoryl-3',4'-trihydroxy-2'-oxopentyl)-amino-4-oxopyrimidine (R05048, EC 3.5.4.16). Catalysed by GTP cyclohydrolase IA: folE.
4) 2,5-Diamino-6-(5'-triphosphoryl-3',4'-trihydroxy-2'-oxopentyl)-amino-4-oxopyrimidine => 7,8-Dihydroneopterin 3'-triphosphate. 7,8-Dihydroneopterin 3'-triphosphate + H2O <=> 2,5-Diamino-6-(5'-triphosphoryl-3',4'-trihydroxy-2'-oxopentyl)-amino-4-oxopyrimidine (R04639, EC 3.5.4.16). Catalysed by GTP cyclohydrolase IA: folE.
5) 7,8-Dihydroneopterin 3'-triphosphate => Dihydroneopterin phosphate. Reaction R04638. No gene is listed for this step.
6) Dihydroneopterin phosphate => 7,8-Dihydroneopterin. Reaction R04621. No gene is listed for this step.
7) 7,8-Dihydroneopterin => 6-(Hydroxymethyl)-7,8-dihydropterin. 7,8-Dihydroneopterin <=> Glycolaldehyde + 6-(Hydroxymethyl)-7,8-dihydropterin (R03504, EC 4.1.2.25). Catalysed by dihydroneopterin aldolase / 2-amino-4-hydroxy-6-hydroxymethyldihydropteridine diphosphokinase: CTM68_02890.
8) 6-(Hydroxymethyl)-7,8-dihydropterin => 6-Hydroxymethyl-7,8-dihydropterin diphosphate. ATP + 6-(Hydroxymethyl)-7,8-dihydropterin <=> AMP + 6-Hydroxymethyl-7,8-dihydropterin diphosphate (R03503, EC 2.7.6.3). Catalysed by dihydroneopterin aldolase / 2-amino-4-hydroxy-6-hydroxymethyldihydropteridine diphosphokinase: CTM68_02890.
9) From the product of step 7: 6-(Hydroxymethyl)-7,8-dihydropterin => Dihydropteroate. 6-(Hydroxymethyl)-7,8-dihydropterin + 4-Aminobenzoate <=> Dihydropteroate + H2O (R03066, EC 2.5.1.15). Catalysed by dihydropteroate synthase: folP (CTM68_02885).
10) From the product of step 8: 6-Hydroxymethyl-7,8-dihydropterin diphosphate => Dihydropteroate. 6-Hydroxymethyl-7,8-dihydropterin diphosphate + 4-Aminobenzoate <=> Diphosphate + Dihydropteroate (R03067, EC 2.5.1.15). Catalysed by dihydropteroate synthase: folP.
11) Dihydropteroate => Dihydrofolate. ATP + Dihydropteroate + L-Glutamate <=> ADP + Orthophosphate + Dihydrofolate (R02237, EC 6.3.2.12, 6.3.2.17). Catalysed by dihydrofolate synthase / folylpolyglutamate synthase: CTM68_08895.
12) Dihydrofolate <=> Tetrahydrofolate. Tetrahydrofolate + NAD+ <=> Dihydrofolate + NADH + H+ (R00936, EC 1.5.1.3). Catalysed by dihydrofolate reductase: CTM68_02250. Alternatively: Tetrahydrofolate + NADP+ <=> Dihydrofolate + NADPH + H+ (R00939, EC 1.5.1.3). Catalysed by dihydrofolate reductase: CTM68_02250.

## Further reactions
  GTP => 2,5-Diamino-6-(5-phospho-D-ribosylamino)pyrimidin-4(3H)-one. GTP + 4 H2O <=> Formate + 2,5-Diamino-6-(5-phospho-D-ribosylamino)pyrimidin-4(3H)-one + 2 Orthophosphate (R00425, EC 3.5.4.25). Catalysed by 3,4-dihydroxy 2-butanone 4-phosphate synthase / GTP cyclohydrolase II: CTM68_02620.
  Dihydrofolate <=> Folate. Dihydrofolate + NAD+ <=> Folate + NADH + H+ (R02235, EC 1.5.1.3). Catalysed by dihydrofolate reductase: CTM68_02250.
  Folate => Tetrahydrofolate. Tetrahydrofolate + 2 NAD+ <=> Folate + 2 NADH + 2 H+ (R00937, EC 1.5.1.3). Catalysed by dihydrofolate reductase: CTM68_02250.
  Tetrahydrofolate <=> THF-L-glutamate. ATP + Tetrahydrofolate + L-Glutamate <=> ADP + Orthophosphate + THF-L-glutamate (R00942, EC 6.3.2.17). Catalysed by dihydrofolate synthase / folylpolyglutamate synthase: CTM68_08895.
  Folate => Tetrahydrofolate. Tetrahydrofolate + 2 NADP+ <=> Folate + 2 NADPH + 2 H+ (R00940, EC 1.5.1.3). Catalysed by dihydrofolate reductase: CTM68_02250.
  Dihydrofolate <=> Folate. Dihydrofolate + NADP+ <=> Folate + NADPH + H+ (R02236, EC 1.5.1.3). Catalysed by dihydrofolate reductase: CTM68_02250.
  7,8-Dihydrobiopterin => Tetrahydrobiopterin. Tetrahydrobiopterin + NADP+ <=> 7,8-Dihydrobiopterin + NADPH + H+ (R11765, EC 1.5.1.3). Catalysed by dihydrofolate reductase: CTM68_02250.
  Chorismate => 4-Amino-4-deoxychorismate. Chorismate + L-Glutamine <=> 4-Amino-4-deoxychorismate + L-Glutamate (R01716, EC 2.6.1.85). Catalysed by para-aminobenzoate synthetase component II: CTM68_03695; para-aminobenzoate synthetase component I: pabB (CTM68_03700).
  4-Amino-4-deoxychorismate => 4-Aminobenzoate. 4-Amino-4-deoxychorismate <=> 4-Aminobenzoate + Pyruvate (R05553, EC 4.1.3.38). Catalysed by 4-amino-4-deoxychorismate lyase: CTM68_03705.
  THF-polyglutamate <=> THF-polyglutamate. ATP + THF-polyglutamate(n) + L-Glutamate <=> ADP + Orthophosphate + THF-polyglutamate(n+1) (R04241, EC 6.3.2.17). Catalysed by dihydrofolate synthase / folylpolyglutamate synthase: CTM68_08895.

The pathway described above: Folate biosynthesis - Fusobacterium pseudoperiodonticum
KEGG pathway fpd00790
Class: Metabolism > Metabolism of cofactors and vitamins
